Glutamine biosynthesis in Undibacterium parvum DSM 23061

Genome GCF_003955735.1 (Betaproteobacteria); 6 of 6 orthologous groups present.

- GdhA, Glutamate dehydrogenase (COG0334; EC 1.4.1.2;EC 1.4.1.4): EJN92_RS04115 (WP_126126649.1, 343 aa)
- GlnA, Glutamine synthetase (COG0174; EC 6.3.1.2): EJN92_RS04540 (WP_126126722.1, 471 aa), EJN92_RS19125 (WP_227869610.1, 445 aa), EJN92_RS19135 (WP_126129290.1, 461 aa), EJN92_RS19175 (WP_126129297.1, 456 aa), EJN92_RS19915 (WP_126129425.1, 456 aa), EJN92_RS20310 (WP_126129498.1, 445 aa)
- GltB1, Glutamate synthase domain 1 (COG0067; EC 1.4.1.13): EJN92_RS12100 (WP_126129903.1, 1566 aa)
- GltB2, Glutamate synthase domain 2 (COG0069; EC 1.4.1.13): EJN92_RS12100 (WP_126129903.1, 1566 aa)
- GltB3, Glutamate synthase domain 3 (COG0070; EC 1.4.1.13): EJN92_RS12100 (WP_126129903.1, 1566 aa)
- GltD, NADPH-dependent glutamate synthase small chain (COG0493; EC 1.4.1.13): EJN92_RS05340 (WP_126126861.1, 457 aa), EJN92_RS08500 (WP_126127416.1, 684 aa), EJN92_RS11830 (WP_126128008.1, 671 aa), EJN92_RS12105 (WP_126128058.1, 487 aa)
